# Polyketide sugar unit biosynthesis - Desulfococcus multivorans
KEGG pathway dml00523
Organism: Desulfococcus multivorans (Prokaryotes > Bacteria > Thermodesulfobacteriota > Desulfococcus)
Projected from a reference pathway through KEGG orthologs, so not all of it need apply to this organism.
Class: Metabolism > Metabolism of terpenoids and polyketides

## dTDP-L-Rha biosynthesis, Glc-1P => dTDP-L-Rha (module M00793, complete in this genome)
(1) D-Glucose 1-phosphate => dTDP-glucose. dTTP + D-Glucose 1-phosphate <=> Diphosphate + dTDP-glucose (R02328, EC 2.7.7.24). Catalysed by glucose-1-phosphate thymidylyltransferase: Dmul_32690, rmlA (Dmul_07470).
(2) dTDP-glucose => dTDP-4-oxo-6-deoxy-D-glucose. dTDP-glucose <=> dTDP-4-oxo-6-deoxy-D-glucose + H2O (R06513, EC 4.2.1.46). Catalysed by dTDP-glucose 4,6-dehydratase: rmlB (Dmul_07490).
(3) dTDP-4-oxo-6-deoxy-D-glucose <=> dTDP-4-dehydro-beta-L-rhamnose (R06514, EC 5.1.3.13). Catalysed by dTDP-4-dehydrorhamnose 3,5-epimerase: Dmul_32700, rmlC (Dmul_07460).
(4) dTDP-4-dehydro-beta-L-rhamnose => dTDP-L-rhamnose. dTDP-L-rhamnose + NADP+ <=> dTDP-4-dehydro-beta-L-rhamnose + NADPH + H+ (R02777, EC 1.1.1.133). Catalysed by dTDP-4-dehydrorhamnose reductase: rmlD (Dmul_07480).

## Modules complete in this genome
* dTDP-L-Rha biosynthesis, Glc-1P => dTDP-L-Rha (M00793)
